Cell cycle organisation > mitosis and meiosis > meiotic recombination > meiotic double strand break initiation > accessory protein (PRD1/MEI1)
Triticum turgidum, MapMan bin assignment (PLAZA 5.0)

Identifier: 13.3.5.2.2
Parent bin: Cell cycle organisation > mitosis and meiosis > meiotic recombination > meiotic double strand break initiation

Genes assigned to this bin (2):
- TRITD2Av1G161440
- TRITD2Bv1G136030
